5-phospho-alpha-D-ribose 1-diphosphate biosynthesis in Vreelandella rituensis

Class: Metabolic intermediate biosynthesis. Proteins placed by automatic annotation (unreviewed entries).

Sub-pathway: 5-phospho-alpha-D-ribose 1-diphosphate from D-ribose 5-phosphate (route I)
Step 1 of 1: ribose-phosphate diphosphokinase (EC 2.7.6.1). Genes: prs (DU506_12350, A0A368U0C0)
  D-ribose 5-phosphate + ATP = 5-phospho-alpha-D-ribose 1-diphosphate + AMP + H(+) [RHEA:15609]
